One subsystem of AGORA2 Bacteroides thetaiotaomicron ERR2221312, a genome-scale metabolic model of Bacteroides thetaiotaomicron ERR2221312, version 2.01: 12 reactions and 12 genes.

1. 3,4-Dihydroxy-2-butanone-4-phosphate synthase, EC 4.1.99.12
   D-ribulose 5-phosphate(2-) -> 3,4-dihydroxy-2-butanone 4-phosphate + Formate + H+  (cytosol)
   Genes: ERR2221312.contigs.RAST.CDS.1473 and ERR2221312.contigs.RAST.CDS.1473

2. riboflavin synthase, EC 2.5.1.9
   4-(1-D-Ribitylamino)-5-aminouracil + 3,4-dihydroxy-2-butanone 4-phosphate -> 6,7-Dimethyl-8-(1-D-ribityl)lumazine + 2 H2O + phosphate  (cytosol)
   Genes: ERR2221312.contigs.RAST.CDS.882

3. riboflavin synthase, EC 2.5.1.9
   2 6,7-Dimethyl-8-(1-D-ribityl)lumazine -> 4-(1-D-Ribitylamino)-5-aminouracil + Riboflavin  (cytosol)
   Genes: ERR2221312.contigs.RAST.CDS.294

4. Riboflavin Kinase, EC 2.7.1.26
   ATP + Riboflavin -> ADP + FMN + H+  (cytosol)
   Genes: ERR2221312.contigs.RAST.CDS.1716 and ERR2221312.contigs.RAST.CDS.1716

5. FMN Adenylyltransferase, EC 2.7.7.2
   ATP + FMN + H+ -> FAD + Diphosphate  (cytosol)
   Genes: ERR2221312.contigs.RAST.CDS.1716 and ERR2221312.contigs.RAST.CDS.1716

6. Ferroxidase, EC 1.16.3.1
   4 Fe2+ + 4 H+ + O2 -> 4 Fe3+ + 2 H2O  (cytosol)
   Genes: ERR2221312.contigs.RAST.CDS.5002

7. GTP cyclohydrolase II, EC 3.5.4.25
   GTP + 3 H2O -> 2,5-Diamino-6-hydroxy-4-(5-phosphoribosylamino)-pyrimidine + Formate + 2 H+ + Diphosphate  (cytosol)
   Genes: ERR2221312.contigs.RAST.CDS.1473

8. diaminohydroxyphosphoribosylaminopyrimidine deaminase, EC 3.5.4.26
   2,5-Diamino-6-hydroxy-4-(5-phosphoribosylamino)-pyrimidine + H2O + H+ -> 5-Amino-6-(5-phosphoribosylamino)uracil + Ammonium  (cytosol)
   Genes: ERR2221312.contigs.RAST.CDS.985 and ERR2221312.contigs.RAST.CDS.985

9. 5-amino-6-(5-phosphoribosylamino)uracil reductase, EC 1.1.1.193
   5-Amino-6-(5-phosphoribosylamino)uracil + H+ + NADPH -> 5-Amino-6-(5-phosphoribitylamino)uracil + NADP+  (cytosol)
   Genes: ERR2221312.contigs.RAST.CDS.985

10. pyrimidine phosphatase, EC 3.1.3.-
   5-Amino-6-(5-phosphoribitylamino)uracil + H2O -> 4-(1-D-Ribitylamino)-5-aminouracil + phosphate  (cytosol)

11. GTP diphosphokinase, EC 2.7.6.5
   ATP + GTP -> AMP + Guanosine 3-diphosphate 5-triphosphate + H+  (cytosol)
   Genes: ERR2221312.contigs.RAST.CDS.3052 or ERR2221312.contigs.RAST.CDS.3542 or ERR2221312.contigs.RAST.CDS.3415

12. 5-Nucleotidase (dTMP), EC 3.1.3.35, 3.1.3.5, 3.1.3.89
   H2O + NMN -> phosphate + N-Ribosylnicotinamide  (cytosol)
   Genes: ERR2221312.contigs.RAST.CDS.1781 or ERR2221312.contigs.RAST.CDS.1694 or ERR2221312.contigs.RAST.CDS.1782

Genes: ERR2221312.contigs.RAST.CDS.985, ERR2221312.contigs.RAST.CDS.1473, ERR2221312.contigs.RAST.CDS.5002, ERR2221312.contigs.RAST.CDS.1716, ERR2221312.contigs.RAST.CDS.3052, ERR2221312.contigs.RAST.CDS.3542, ERR2221312.contigs.RAST.CDS.3415, ERR2221312.contigs.RAST.CDS.1781, ERR2221312.contigs.RAST.CDS.1694, ERR2221312.contigs.RAST.CDS.1782, ERR2221312.contigs.RAST.CDS.882, ERR2221312.contigs.RAST.CDS.294

Subsystem: Vitamin B2 metabolism